adenosylcobalamin biosynthesis II (aerobic) in Paraburkholderia fungorum
Subsystem of Paraburkholderia_fungorum_MAG_02_testmultiplegenomes (TheMEMOLab/SalmonMicrobialGenomeAtlas_SMGA), a genome-scale metabolic model of Paraburkholderia fungorum. It holds 3 reactions and 2 genes.
The model file names no subsystems; reactions are grouped by the subsystem or pathway that their identifiers have in BiGG, VMH, KEGG or MetaCyc, so a group may be only a fragment of its pathway.

reaction | equation | compartment | EC | gene rule | PMID
S adenosyl L methionine uroporphyrinogen III C methyltransferase | S-Adenosyl-L-methionine + Uroporphyrinogen III ⇌ H+ + S-Adenosyl-L-homocysteine + pre1 | cytosol | 2.1.1.107 | Paraburkholderia_fungorum_MAG_02__testmultiplegenomes.RAST.CDS.2995 | -
S adenosyl L methionine precorrin 1 C methyltransferase | S-Adenosyl-L-methionine + pre1 ⇌ S-Adenosyl-L-homocysteine + Dihydrosirohydrochlorin | cytosol | 2.1.1.107 | Paraburkholderia_fungorum_MAG_02__testmultiplegenomes.RAST.CDS.2995 | -
R_rxn41287 | O2 + Reduced FMN ⇌ H+ + D-Erythrose 4-phosphate + 5,6-Dimethylbenzimidazole + dialurate | cytosol | 1.13.11.79 | Paraburkholderia_fungorum_MAG_02__testmultiplegenomes.RAST.CDS.847 or Paraburkholderia_fungorum_MAG_02__testmultiplegenomes.RAST.CDS.847 | -

Genes: Paraburkholderia_fungorum_MAG_02__testmultiplegenomes.RAST.CDS.2995, Paraburkholderia_fungorum_MAG_02__testmultiplegenomes.RAST.CDS.847